# Nicotinate and nicotinamide metabolism - Natronobacterium lacisalsi
KEGG pathway hlc00760
Organism: Natronobacterium lacisalsi (Prokaryotes > Archaea > Methanobacteriota > Natronobacterium)
Derived from the reference map by orthology, which does not show that the pathway is active here.
Class: Metabolism > Metabolism of cofactors and vitamins

NAD biosynthesis, aspartate => quinolinate => NAD (module M00115, partly present)
Step 1: L-Aspartate => Iminoaspartate. L-Aspartate + Oxygen <=> Iminoaspartate + Hydrogen peroxide (R00481, EC 1.4.3.16). Catalysed by L-aspartate oxidase: CHINAEXTREME02125.
Step 2: Iminoaspartate => Quinolinate. Quinolinate + 2 H2O + Orthophosphate <=> Iminoaspartate + Glycerone phosphate (R04292, EC 2.5.1.72). Catalysed by quinolinate synthase: CHINAEXTREME02120.
Step 3: Quinolinate => Nicotinate D-ribonucleotide. Nicotinate D-ribonucleotide + Diphosphate + CO2 <=> Quinolinate + 5-Phospho-alpha-D-ribose 1-diphosphate (R03348, EC 2.4.2.19). Catalysed by nicotinate-nucleotide pyrophosphorylase (carboxylating): CHINAEXTREME02130.
Step 4: Nicotinate D-ribonucleotide <=> Deamino-NAD+. ATP + Nicotinate D-ribonucleotide <=> Diphosphate + Deamino-NAD+ (R03005, EC 2.7.7.1). Catalysed by nicotinamide-nucleotide adenylyltransferase: CHINAEXTREME00305.
Step 5: Deamino-NAD+ => NAD+. ATP + Deamino-NAD+ + Ammonia <=> AMP + Diphosphate + NAD+ (R00189, EC 6.3.1.5). Catalysed by NAD+ synthase: CHINAEXTREME03160.

Further reactions
- Succinate semialdehyde => Succinate. Succinate semialdehyde + NAD+ + H2O <=> Succinate + NADH + H+ (R00713, EC 1.2.1.16). Catalysed by succinate-semialdehyde dehydrogenase / glutarate-semialdehyde dehydrogenase: gabD2 (CHINAEXTREME12285).
- Succinate semialdehyde => Succinate. Succinate semialdehyde + NADP+ + H2O <=> Succinate + NADPH + H+ (R00714, EC 1.2.1.16, 1.2.1.79). Catalysed by succinate-semialdehyde dehydrogenase / glutarate-semialdehyde dehydrogenase: gabD2.
- Nicotinate D-ribonucleotide <=> Nicotinate. Nicotinate D-ribonucleotide + Diphosphate + ADP + Orthophosphate <=> Nicotinate + 5-Phospho-alpha-D-ribose 1-diphosphate + ATP + H2O + H+ (R01724, EC 6.3.4.21). Catalysed by nicotinate phosphoribosyltransferase: CHINAEXTREME02770, CHINAEXTREME10420.
- Nicotinate D-ribonucleotide => Nicotinate D-ribonucleoside. Nicotinate D-ribonucleotide + H2O <=> Nicotinate D-ribonucleoside + Orthophosphate (R03346, EC 3.1.3.5). Catalysed by 5'/3'-nucleotidase: CHINAEXTREME19810, CHINAEXTREME17310; 5'-nucleotidase / UDP-sugar diphosphatase: CHINAEXTREME02175.
- Nicotinamide D-ribonucleotide <=> NAD+. ATP + Nicotinamide D-ribonucleotide <=> Diphosphate + NAD+ (R00137, EC 2.7.7.1). Catalysed by nicotinamide-nucleotide adenylyltransferase: CHINAEXTREME00305.
- NAD+ => NADP+. ATP + NAD+ <=> ADP + NADP+ (R00104, EC 2.7.1.23). Catalysed by NAD+ kinase: CHINAEXTREME02270, CHINAEXTREME20030.
- NAD+ => Nicotinamide. NAD+ + Histone N6-acetyl-L-lysine + H2O <=> Nicotinamide + Histone-L-lysine + O-Acetyl-ADP-ribose + H+ (R10633, EC 2.3.1.286). Catalysed by NAD-dependent protein deacetylase/lipoamidase: CHINAEXTREME09770.
- NAD+ => Nicotinamide. NAD+ + Protein N6-acetyl-L-lysine + H2O <=> Nicotinamide + Protein lysine + O-Acetyl-ADP-ribose + H+ (R10634, EC 2.3.1.286). Catalysed by NAD-dependent protein deacetylase/lipoamidase: CHINAEXTREME09770.
- Nicotinamide D-ribonucleotide => Nicotinate D-ribonucleotide. Nicotinamide D-ribonucleotide + H2O <=> Nicotinate D-ribonucleotide + Ammonia (R02322, EC 3.5.1.42). Catalysed by nicotinamide-nucleotide amidase: CHINAEXTREME10225.
- Nicotinamide D-ribonucleotide => Nicotinamide-beta-riboside. Nicotinamide D-ribonucleotide + H2O <=> Nicotinamide-beta-riboside + Orthophosphate (R02323, EC 3.1.3.5). Catalysed by 5'/3'-nucleotidase: CHINAEXTREME19810, CHINAEXTREME17310; 5'-nucleotidase / UDP-sugar diphosphatase: CHINAEXTREME02175.
